# Pathways of neurodegeneration - multiple diseases - Marmota marmota marmota (Alpine marmot) (part 2 of 2)
KEGG pathway mmma05022
Organism: Marmota marmota marmota (Alpine marmot) (Eukaryotes > Animals > Mammals > Rodents)
The steps and any description are KEGG's general ones. This genome's genes are matched to them by orthology.

Genes:
* 107145524: 1-phosphatidylinositol 4,5-bisphosphate phosphodiesterase beta-4 isoform X3 [K05858; EC 3.1.4.11]
* Sdhd (107145856): succinate dehydrogenase [ubiquinone] cytochrome b small subunit, mitochondrial [K00237]
* Gria4 (107145895): glutamate receptor 4 isoform X2 [K05200]
* Il6 (107146026): interleukin-6 [K05405]
* Camk2b (107146068): calcium/calmodulin-dependent protein kinase type II subunit beta isoform X1 [K04515; EC 2.7.11.17]
* 107146111: tubulin beta [K07375]
* 107146118: cytochrome c [K08738]
* Gpx2 (107146162): glutathione peroxidase 2 [K00432; EC 1.11.1.9]
* Psma2 (107146203): proteasome subunit alpha type-2 [K02726; EC 3.4.25.1]
* Eif2s1 (107146232): eukaryotic translation initiation factor 2 subunit 1 [K03237]
* 107146249: tubulin beta [K07375]
* 107146270: NADH dehydrogenase (ubiquinone) 1 alpha subcomplex subunit 1 [K03945]
* Sdha (107146296): succinate dehydrogenase [ubiquinone] flavoprotein subunit, mitochondrial [K00234; EC 1.3.5.1]
* Slc6a3 (107146304): sodium-dependent dopamine transporter [K05036]
* Dnah5 (107146320): dynein axonemal heavy chain 5 isoform X1 [K10408]
* Ndufs6 (107146364): NADH dehydrogenase [ubiquinone] iron-sulfur protein 6, mitochondrial [K03939]
* Trap1 (107146489): heat shock protein 75 kDa, mitochondrial [K09488]
* Ndufab1 (107146550): acyl carrier protein, mitochondrial [K03955]
* Prkcb (107146552): protein kinase C beta type isoform X1 [K19662; EC 2.7.11.13]
* Mapk3 (107146562): mitogen-activated protein kinase 3 [K04371; EC 2.7.11.24]
* Grin2a (107146628): glutamate receptor ionotropic, NMDA 2A [K05209]
* Ndufb10 (107146729): NADH dehydrogenase [ubiquinone] 1 beta subcomplex subunit 10 [K03966]
* Axin1 (107146791): axin-1 isoform X1 [K02157]
* 107146855: ubiquinol-cytochrome c reductase core subunit 2 [K00415]
* Dctn5 (107146869): dynactin subunit 5 isoform X1 [K10427]
* Atp2a1 (107146890): sarcoplasmic/endoplasmic reticulum calcium ATPase 1 [K05853; EC 7.2.2.10]
* Atxn2l (107146896): ataxin-2-like protein isoform X3 [K23625]
* 107146908: LOW QUALITY PROTEIN: voltage-dependent anion-selective channel protein 1-like [K05862]
* Fus (107146978): RNA-binding protein FUS isoform X3 [K13098]
* 107146984: cytochrome c oxidase subunit 6a [K02266]
* Stx1a (107147036): syntaxin-1A [K04560]
* Fzd9 (107147043): frizzled-9 [K02842]
* Hip1 (107147046): huntingtin-interacting protein 1 isoform X1 [K04559]
* Psma6 (107147107): proteasome subunit alpha type-6 [K02730; EC 3.4.25.1]
* Dnah3 (107147153): dynein axonemal heavy chain 3 isoform X1 [K10408]
* 107147180: cytochrome c oxidase subunit 6b [K02267]
* Faslg (107147374): tumor necrosis factor ligand superfamily member 6 [K04389]
* Atf6 (107147457): cyclic AMP-dependent transcription factor ATF-6 alpha isoform X2 [K09054]
* Sdhc (107147466): succinate dehydrogenase cytochrome b560 subunit, mitochondrial isoform X1 [K00236]
* Tomm40l (107147469): mitochondrial import receptor subunit TOM40B isoform X2 [K11518]
* Ndufs2 (107147471): NADH dehydrogenase [ubiquinone] iron-sulfur protein 2, mitochondrial [K03935; EC 7.1.1.2]
* Ptgs2 (107147540): prostaglandin G/H synthase 2 [K11987; EC 1.14.99.1]
* 107147554: F-type H+-transporting ATPase subunit c [K02128]
* Ppp3r2 (107147622): calcineurin subunit B type 2 [K06268]
* Dnai1 (107147649): dynein axonemal intermediate chain 1 isoform X1 [K10409]
* Sigmar1 (107147834): sigma non-opioid intracellular receptor 1 isoform X1 [K20719]
* Dctn3 (107147836): dynactin subunit 3 isoform X1 [K10425]
* Ndufb6 (107147859): NADH dehydrogenase [ubiquinone] 1 beta subcomplex subunit 6 [K03962]
* Vdac1 (107148006): voltage-dependent anion-selective channel protein 1 [K05862]
* Gria1 (107148089): glutamate receptor 1 isoform X1 [K05197]
* Gpx3 (107148105): glutathione peroxidase 3 [K00432; EC 1.11.1.9]
* Psmb5 (107148113): proteasome subunit beta type-5 [K02737; EC 3.4.25.1]
* 107148123: ubiquinol-cytochrome c reductase subunit 8 [K00418]
* 107148216: guanine nucleotide-binding protein G(q) subunit alpha [K04634]
* 107148314: F-type H+-transporting ATPase subunit epsilon [K02135]
* 107148489: CHRNA7-FAM7A fusion protein isoform X1 [K04809]
* Lrrk2 (107148551): leucine-rich repeat serine/threonine-protein kinase 2 isoform X1 [K08844; EC 2.7.11.1]
* Wnt10b (107148595): protein Wnt-10b isoform X1 [K01357]
* Tuba1a (107148600): tubulin alpha-1A chain [K07374]
* 107148601: tubulin alpha [K07374]
* Prph (107148602): peripherin isoform X1 [K07607]
* Atg101 (107148648): autophagy-related protein 101 [K19730]
* Wnt1 (107148723): proto-oncogene Wnt-1 [K03209]
* 107148749: cytochrome c oxidase subunit 5b [K02265]
* Atp5mc2 (107148754): ATP synthase F(0) complex subunit C2, mitochondrial [K02128]
* Zfyve1 (107148832): zinc finger FYVE domain-containing protein 1 [K17603]
* Psen1 (107148860): presenilin-1 isoform X1 [K04505; EC 3.4.23.-]
* Cdk5 (107148934): cyclin-dependent kinase 5 [K02090; EC 2.7.11.22]
* Dnal1 (107148964): dynein axonemal light chain 1 [K10411]
* Ndufb2 (107149001): NADH dehydrogenase [ubiquinone] 1 beta subcomplex subunit 2, mitochondrial isoform X2 [K03958]
* 107149067: cytochrome c [K08738]
* Braf (107149118): serine/threonine-protein kinase B-raf isoform X7 [K04365; EC 2.7.11.1]
* Tubb2a (107149203): tubulin beta-2A chain [K07375]
* 107149205: tubulin beta [K07375]
* Atxn1 (107149271): ataxin-1 [K23616]
* Ndufb5 (107149458): NADH dehydrogenase [ubiquinone] 1 beta subcomplex subunit 5, mitochondrial [K03961]
* Mfn1 (107149462): mitofusin-1 [K21356; EC 3.6.5.-]
* 107149546: cytochrome c oxidase subunit 7a [K02270]
* Rab5a (107149587): ras-related protein Rab-5A isoform X1 [K07887]
* Wnt5a (107149617): LOW QUALITY PROTEIN: protein Wnt-5a [K00444]
* Cacna1d (107149619): voltage-dependent L-type calcium channel subunit alpha-1D isoform X1 [K04851]
* Psmd6 (107149672): 26S proteasome non-ATPase regulatory subunit 6 isoform X2 [K03037]
* Dnah12 (107149695): dynein axonemal heavy chain 12 [K10408]
* Dnah1 (107149705): dynein axonemal heavy chain 1 isoform X2 [K10408]
* 107149756: superoxide dismutase [Cu-Zn]-like [K04565; EC 1.15.1.1]
* Ndufb8 (107149806): NADH dehydrogenase [ubiquinone] 1 beta subcomplex subunit 8, mitochondrial isoform X1 [K03964]
* Psmc1 (107149837): 26S proteasome regulatory subunit 4 [K03062]
* Actr1a (107149838): alpha-centractin [K16575]
* Calm1 (107149860): calmodulin-1 [K02183]
* Casp7 (107149904): caspase-7 isoform X3 [K04397; EC 3.4.22.60]
* 107149921: LOW QUALITY PROTEIN: cytochrome b-c1 complex subunit Rieske, mitochondrial-like [K00411; EC 7.1.1.8]
* Frat1 (107149936): LOW QUALITY PROTEIN: proto-oncogene FRAT1 [K03069]
* Frat2 (107149939): GSK-3-binding protein FRAT2 [K03096]
* Wnt8b (107149946): protein Wnt-8b [K00714]
* Atxn3 (107149959): ataxin-3 isoform X1 [K11863; EC 3.4.22.-]
* Ndufb1 (107149970): NADH dehydrogenase [ubiquinone] 1 beta subcomplex subunit 1 [K03957]
* Itpr1 (107150041): inositol 1,4,5-trisphosphate receptor type 1 isoform X11 [K04958]
* Raf1 (107150090): RAF proto-oncogene serine/threonine-protein kinase isoform X2 [K04366; EC 2.7.11.1]
* 107150185: wingless-type MMTV integration site family, member 7 [K00572]
* Atp5f1c (107150226): ATP synthase subunit gamma, mitochondrial isoform X1 [K02136]
* Tubal3 (107150280): tubulin alpha chain-like 3 [K07374]
* Chrm3 (107150312): muscarinic acetylcholine receptor M3 [K04131]
* 107150315: calmodulin-like [K02183]
* 107150317: calmodulin-like protein 3 [K02183]
* Atg2b (107150385): autophagy-related protein 2 homolog B isoform X1 [K17906]
* Atp5mc1 (107150479): ATP synthase F(0) complex subunit C1, mitochondrial isoform X2 [K02128]
* Becn1 (107150548): beclin-1 isoform X1 [K08334]
* Hap1 (107150588): huntingtin-associated protein 1 isoform X1 [K04647]
* Psmd3 (107150628): 26S proteasome non-ATPase regulatory subunit 3 [K03033]
* 107150640: succinate dehydrogenase (ubiquinone) membrane anchor subunit [K00237]
* Fzd2 (107150685): frizzled-2 [K02235]
* Tubb3 (107150800): tubulin beta-3 chain [K07375]
* 107150843: cytochrome c oxidase subunit 4 [K02263]
* Atxn1l (107150929): ataxin-1-like [K23616]
* Psmd7 (107150939): 26S proteasome non-ATPase regulatory subunit 7 [K03038]
* Klc1 (107150940): kinesin light chain 1 isoform X1 [K10407]
* Map1lc3b (107151029): microtubule-associated proteins 1A/1B light chain 3B [K10435]
* 107151079: NADH dehydrogenase (ubiquinone) 1 beta subcomplex subunit 3 [K03959]
* 107151095: cytochrome c [K08738]
* Bax (107151268): apoptosis regulator BAX isoform X1 [K02159]
* Calm3 (107151326): calmodulin-3 [K02183]
* 107151330: LOW QUALITY PROTEIN: microtubule-associated proteins 1A\/1B light chain 3B-like [K10435]
* Tomm40 (107151364): mitochondrial import receptor subunit TOM40 homolog isoform X2 [K11518]
* Psmc4 (107151465): 26S proteasome regulatory subunit 6B [K03063]
* Psmd8 (107151495): 26S proteasome non-ATPase regulatory subunit 8 [K03031]
* Grin2d (107151575): glutamate receptor ionotropic, NMDA 2D [K05212]
* Klc3 (107151611): kinesin light chain 3 [K10407]
* Map3k10 (107151641): mitogen-activated protein kinase kinase kinase 10 [K04418; EC 2.7.11.25]
* Ryr1 (107151657): LOW QUALITY PROTEIN: ryanodine receptor 1 [K04961]
* 107151812: succinate dehydrogenase (ubiquinone) membrane anchor subunit [K00237]
* 107151834: cytochrome c oxidase subunit 6b [K02267]
* 107151835: cytochrome c oxidase subunit 7a [K02270]
* Gpx8 (107151887): probable glutathione peroxidase 8 isoform X2 [K00432; EC 1.11.1.9]
* Ndufs4 (107151897): NADH dehydrogenase [ubiquinone] iron-sulfur protein 4, mitochondrial [K03937]
* 107152020: proteasome subunit beta type-6-like [K02738; EC 3.4.25.1]
* Hspa5 (107152089): endoplasmic reticulum chaperone BiP [K09490; EC 5.6.1.10]
* Psmb7 (107152100): proteasome subunit beta type-7 [K02739; EC 3.4.25.1]
* Ndufa8 (107152121): NADH dehydrogenase [ubiquinone] 1 alpha subcomplex subunit 8 [K03952]
* Wdr41 (107152302): WD repeat-containing protein 41 [K23610]
* 107152336: cytochrome c oxidase subunit 7c [K02272]
* 107152391: 26S proteasome regulatory subunit T1 [K03061]
* 107152489: NADH dehydrogenase (ubiquinone) 1 beta subcomplex subunit 4 [K03960]
* Dnah11 (107152632): dynein axonemal heavy chain 11 isoform X1 [K10408]
* Lrp6 (107152668): low-density lipoprotein receptor-related protein 6 isoform X1 [K03068]
* Grin2b (107152685): glutamate receptor ionotropic, NMDA 2B [K05210]
* Kras (107152729): GTPase KRas isoform X1 [K07827]
* Itpr2 (107152732): inositol 1,4,5-trisphosphate receptor type 2 isoform X2 [K04959]
* 107152831: F-type H+-transporting ATPase subunit c [K02128]
* Ndufa1 (107152995): NADH dehydrogenase [ubiquinone] 1 alpha subcomplex subunit 1 [K03945]
* Slc25a5 (107153003): ADP/ATP translocase 2 [K05863]
* 107153030: bcl-2-like protein 1 [K04570]
* Gria3 (107153037): glutamate receptor 3 [K05199]
* Psmb1 (107153084): LOW QUALITY PROTEIN: proteasome subunit beta type-1 [K02732; EC 3.4.25.1]
* Prkn (107153167): E3 ubiquitin-protein ligase parkin isoform X1 [K04556; EC 2.3.2.31]
* Wnt9a (107153234): protein Wnt-9a isoform X1 [K01064]
* Wnt3a (107153302): protein Wnt-3a [K00312]
* 107153315: calmodulin-like [K02183]
* Fas (107153328): tumor necrosis factor receptor superfamily member 6 [K04390]
* 107153341: cytochrome c oxidase subunit 7a [K02270]
* Dkk1 (107153348): dickkopf-related protein 1 [K02165]
* Mapk8 (107153372): mitogen-activated protein kinase 8 isoform X1 [K04440; EC 2.7.11.24]
* Mapk10 (107153644): mitogen-activated protein kinase 10 isoform X1 [K04440; EC 2.7.11.24]
* Ube2j1 (107153778): ubiquitin-conjugating enzyme E2 J1 [K10578; EC 2.3.2.23]
* Nefl (107153847): neurofilament light polypeptide [K04572]
* Nefm (107153848): neurofilament medium polypeptide isoform X1 [K04573]
* Fzd3 (107153882): frizzled-3 [K02329]
* Ppp3cc (107153931): serine/threonine-protein phosphatase 2B catalytic subunit gamma isoform isoform X1 [K04348; EC 3.1.3.16]
* 107154087: peptidyl-prolyl cis-trans isomerase D [K05864; EC 5.2.1.8]
* Actr1b (107154121): beta-centractin [K16575]
* 107154122: cytochrome c oxidase subunit 5b [K02265]
* Il1a (107154163): interleukin-1 alpha [K04383]
* Il1b (107154164): interleukin-1 beta [K04519]
* Dctn1 (107154215): dynactin subunit 1 isoform X11 [K04648]
* Htra2 (107154234): serine protease HTRA2, mitochondrial isoform X1 [K08669; EC 3.4.21.108]
* Dnah6 (107154254): dynein axonemal heavy chain 6 isoform X1 [K10408]
* Dvl3 (107154316): segment polarity protein dishevelled homolog DVL-3 [K02353]
* Psmd2 (107154323): 26S proteasome non-ATPase regulatory subunit 2 [K03028]
* Fig4 (107154459): polyphosphoinositide phosphatase isoform X1 [K22913; EC 3.1.3.-]
* Nefh (107154504): neurofilament heavy polypeptide isoform X1 [K04574]
* 107154571: tubulin alpha [K07374]
* 107154580: ubiquinol-cytochrome c reductase subunit 9 [K00419]
* Xbp1 (107154590): LOW QUALITY PROTEIN: X-box-binding protein 1 [K09027]
* Mapk1 (107154676): mitogen-activated protein kinase 1 [K04371; EC 2.7.11.24]
* Ube2l3 (107154681): ubiquitin-conjugating enzyme E2 L3 isoform X1 [K04552; EC 2.3.2.23]
* 107154692: tubulin alpha [K07374]
* 107154696: tubulin alpha [K07374]
* Septin5 (107154720): septin-5 isoform X1 [K04557]
* Mcu (107154744): calcium uniporter protein, mitochondrial [K20858]
* Ppp3cb (107154781): serine/threonine-protein phosphatase 2B catalytic subunit beta isoform isoform X1 [K04348; EC 3.1.3.16]
* Cacna1c (107154890): voltage-dependent L-type calcium channel subunit alpha-1C isoform X1 [K04850]
* Tnfrsf1a (107154973): tumor necrosis factor receptor superfamily member 1A [K03158]
* Ndufa9 (107154983): NADH dehydrogenase [ubiquinone] 1 alpha subcomplex subunit 9, mitochondrial [K03953]
* Wnt5b (107155012): protein Wnt-5b isoform X3 [K00444]
* Bid (107155037): BH3-interacting domain death agonist isoform X1 [K04726]
* Tuba8 (107155040): tubulin alpha-8 chain isoform X1 [K07374]
* Psmd11 (107155158): 26S proteasome non-ATPase regulatory subunit 11 isoform X1 [K03036]
* Nos2 (107155278): nitric oxide synthase, inducible isoform X2 [K13241; EC 1.14.13.39]
* Cdk5r1 (107155303): cyclin-dependent kinase 5 activator 1 [K11716]
* Dctn6 (107155357): dynactin subunit 6 isoform X1 [K10428]
* Calml6 (107155450): calmodulin-like protein 6 [K02183]
* Dvl1 (107155457): segment polarity protein dishevelled homolog DVL-1 [K02353]
* Tnfrsf1b (107155486): tumor necrosis factor receptor superfamily member 1B [K05141]
* Mfn2 (107155488): mitofusin-2 [K06030; EC 3.6.5.-]
* Mtor (107155502): serine/threonine-protein kinase mTOR [K07203; EC 2.7.11.1]
* Tardbp (107155506): TAR DNA-binding protein 43 [K23600]
* Park7 (107155537): Parkinson disease protein 7 isoform X1 [K05687; EC 3.5.1.124]
* Ube2j2 (107155599): ubiquitin-conjugating enzyme E2 J2 [K04554; EC 2.3.2.23]
* Map3k5 (107155636): mitogen-activated protein kinase kinase kinase 5 isoform X1 [K04426; EC 2.7.11.25]
* Wnt7b (107155744): protein Wnt-7b [K00572]
* Ndufa6 (107155829): NADH dehydrogenase [ubiquinone] 1 alpha subcomplex subunit 6 [K03950]
* Atf4 (107155865): cyclic AMP-dependent transcription factor ATF-4 [K04374]
* Rac1 (107155970): ras-related C3 botulinum toxin substrate 1 isoform X2 [K04392]
* Wipi2 (107155980): WD repeat domain phosphoinositide-interacting protein 2 isoform X3 [K17908]
* Grm1 (107156011): metabotropic glutamate receptor 1 [K04603]
* Atp5pb (107156135): ATP synthase F(0) complex subunit B1, mitochondrial [K02127]
* Wnt2b (107156150): protein Wnt-2b [K00182]
* Nras (107156178): GTPase NRas [K07828]
* 107156181: ubiquitin-conjugating enzyme E2 G1 [K10575; EC 2.3.2.23]
* Nox1 (107156226): NADPH oxidase 1 [K08008]
* Fzd1 (107156284): frizzled-1 [K02432]
* Dnah10 (107156340): dynein axonemal heavy chain 10 isoform X1 [K10408]
* Psmd9 (107156410): 26S proteasome non-ATPase regulatory subunit 9 isoform X3 [K06693]
* Atp2a2 (107156426): sarcoplasmic/endoplasmic reticulum calcium ATPase 2 [K05853; EC 7.2.2.10]
* Atxn2 (107156439): ataxin-2 isoform X7 [K23625]
* Nos1 (107156451): LOW QUALITY PROTEIN: nitric oxide synthase, brain [K13240; EC 1.14.13.39]
* 107156464: dynactin 6 [K10428]
* Fzd4 (107156646): frizzled-4 [K02354]
* Psmb4 (107156804): proteasome subunit beta type-4 [K02736; EC 3.4.25.1]
* Psmd4 (107156810): 26S proteasome non-ATPase regulatory subunit 4 isoform X1 [K03029]
* Ndufv1 (107156880): NADH dehydrogenase [ubiquinone] flavoprotein 1, mitochondrial [K03942; EC 7.1.1.2]
* Rela (107156942): transcription factor p65 [K04735]
* Klc2 (107156961): kinesin light chain 2 isoform X1 [K10407]
* Ccs (107156986): copper chaperone for superoxide dismutase [K04569]
* Sptbn2 (107156988): spectrin beta chain, non-erythrocytic 2 isoform X2 [K23932]
* Ndufs8 (107157021): NADH dehydrogenase [ubiquinone] iron-sulfur protein 8, mitochondrial isoform X1 [K03941; EC 7.1.1.2]
* Lrp5 (107157026): low-density lipoprotein receptor-related protein 5 isoform X2 [K03068]
* Fadd (107157044): FAS-associated death domain protein [K02373]
* Hras (107157108): GTPase HRas isoform X1 [K02833]
* Psmd13 (107157120): 26S proteasome non-ATPase regulatory subunit 13 [K03039]
* 107157121: cytochrome c oxidase subunit 8 [K02273]
* 107157178: dual specificity mitogen-activated protein kinase kinase 3 isoform X1 [K04432; EC 2.7.12.2]
* Map2k6 (107157181): dual specificity mitogen-activated protein kinase kinase 6 isoform X2 [K04433; EC 2.7.12.2]
* Smcr8 (107157191): guanine nucleotide exchange protein SMCR8 [K23611]
* Dnai2 (107157219): dynein axonemal intermediate chain 2 isoform X2 [K11143]
* Ndufs7 (107157247): NADH dehydrogenase [ubiquinone] iron-sulfur protein 7, mitochondrial isoform X1 [K03940; EC 7.1.1.2]
* 107157256: ubiquinol-cytochrome c reductase subunit 10 [K00420]
* Map2k2 (107157283): dual specificity mitogen-activated protein kinase kinase 2 [K04369; EC 2.7.12.2]
* Tubb4a (107157327): tubulin beta-4A chain [K07375]
* Map2k7 (107157355): dual specificity mitogen-activated protein kinase kinase 7 isoform X1 [K04431; EC 2.7.12.2]
* Ndufa7 (107157374): NADH dehydrogenase [ubiquinone] 1 alpha subcomplex subunit 7 [K03951]
* Atp5f1d (107157405): ATP synthase subunit delta, mitochondrial [K02134]
* Apc2 (107157407): LOW QUALITY PROTEIN: adenomatous polyposis coli protein 2 [K02085]
* Ndufa11 (107157461): NADH dehydrogenase [ubiquinone] 1 alpha subcomplex subunit 11 [K03956]
* Atp5pd (107157798): ATP synthase subunit d, mitochondrial [K02138]
* Dnah17 (107157847): dynein axonemal heavy chain 17 [K10408]
* Grin2c (107157872): glutamate receptor ionotropic, NMDA 2C [K05211]
* Ryr2 (107157936): ryanodine receptor 2 [K04962]
* Dvl2 (107157968): segment polarity protein dishevelled homolog DVL-2 isoform X1 [K02353]
* Dlg4 (107157969): disks large homolog 4 isoform X1 [K11828]
* Dnah2 (107158008): dynein axonemal heavy chain 2 isoform X1 [K10408]
* 107158031: caspase-3-like [K02187; EC 3.4.22.56]
* Dnah9 (107158049): dynein axonemal heavy chain 9 isoform X1 [K10408]
* Ppif (107158131): peptidyl-prolyl cis-trans isomerase F, mitochondrial [K09565; EC 5.2.1.8]
* Camk2g (107158156): calcium/calmodulin-dependent protein kinase type II subunit gamma isoform X1 [K04515; EC 2.7.11.17]
* Nrbf2 (107158234): nuclear receptor-binding factor 2 isoform X1 [K21246]
* Prkca (107158309): protein kinase C alpha type [K02677; EC 2.7.11.13]
* Psmc5 (107158336): 26S proteasome regulatory subunit 8 isoform X1 [K03066]
* Ern1 (107158342): serine/threonine-protein kinase/endoribonuclease IRE1 [K08852; EC 2.7.11.1, 3.1.26.-]
* Psmd12 (107158356): 26S proteasome non-ATPase regulatory subunit 12 [K03035]
* Axin2 (107158361): axin-2 isoform X1 [K04385]
* Wipi1 (107158368): WD repeat domain phosphoinositide-interacting protein 1 [K17908]
* Csf1 (107158610): macrophage colony-stimulating factor 1 [K05453]
* Psma5 (107158620): proteasome subunit alpha type-5 isoform X1 [K02729; EC 3.4.25.1]
* 107158712: cytochrome c oxidase subunit 6a [K02266]
* Prkcg (107158898): protein kinase C gamma type [K19663; EC 2.7.11.13]
* Ndufa3 (107158928): NADH dehydrogenase [ubiquinone] 1 alpha subcomplex subunit 3 [K03947]
* 107158929: cytochrome c oxidase subunit 6b [K02267]
* 107159065: cytochrome c oxidase subunit 4 [K02263]
* Ulk1 (107159067): serine/threonine-protein kinase ULK1 isoform X1 [K21357; EC 2.7.11.1]
* Fzd10 (107159092): frizzled-10 [K02842]
* Cacna1b (107159103): LOW QUALITY PROTEIN: voltage-dependent N-type calcium channel subunit alpha-1B [K04849]
* Traf2 (107159171): TNF receptor-associated factor 2 isoform X2 [K03173; EC 2.3.2.27]
* Grin1 (107159190): glutamate receptor ionotropic, NMDA 1 isoform X1 [K05208]
* Tubb4b (107159219): tubulin beta-4B chain [K07375]
* 107159289: cytochrome c oxidase subunit 7b [K02271]
* Ube2g1 (107159323): ubiquitin-conjugating enzyme E2 G1 [K10575; EC 2.3.2.23]
* Atp2a3 (107159393): sarcoplasmic/endoplasmic reticulum calcium ATPase 3 isoform X2 [K05853; EC 7.2.2.10]
* Psmb6 (107159412): proteasome subunit beta type-6 [K02738; EC 3.4.25.1]
* Pdyn (107159414): proenkephalin-B [K15840]
* 107159459: tubulin beta [K07375]
* Dkk4 (107159636): dickkopf-related protein 4 [K02165]
* Vdac3 (107159648): voltage-dependent anion-selective channel protein 3 isoform X1 [K15041]
* Eif2ak3 (107159738): eukaryotic translation initiation factor 2-alpha kinase 3 [K08860; EC 2.7.11.1]
* Sqstm1 (107159781): sequestosome-1 isoform X1 [K14381]
* Mapk9 (107159793): mitogen-activated protein kinase 9 isoform X1 [K04440; EC 2.7.11.24]
* Cacna1f (107159825): voltage-dependent L-type calcium channel subunit alpha-1F isoform X1 [K04853]
* Hsd17b10 (107159874): 3-hydroxyacyl-CoA dehydrogenase type-2 [K08683; EC 1.1.1.35, 1.1.1.178]
* Psmb3 (107160021): proteasome subunit beta type-3 [K02735; EC 3.4.25.1]
* Ulk2 (107160172): serine/threonine-protein kinase ULK2 isoform X1 [K08269; EC 2.7.11.1]
* 107160230: mitogen-activated protein kinase 12-like isoform X1 [K04441; EC 2.7.11.24]
* 107160422: cytochrome c oxidase subunit 7a [K02270]
* Tubb (107160457): tubulin beta chain [K07375]
* Gpx5 (107160503): epididymal secretory glutathione peroxidase [K00432; EC 1.11.1.9]
* Gpx6 (107160504): glutathione peroxidase 6 [K00432; EC 1.11.1.9]
* Wnt3 (107160515): proto-oncogene Wnt-3 [K00312]
* Mapt (107160525): microtubule-associated protein tau isoform X2 [K04380]
* Wnt9b (107160533): protein Wnt-9b [K01064]
* Rab39b (107160951): ras-related protein Rab-39B [K07925]
* 107161017: cytochrome c [K08738]
* Sem1 (125611362): 26S proteasome complex subunit SEM1 [K10881]
* 125613532: F-type H+-transporting ATPase subunit c [K02128]
* 125618140: cytochrome c [K08738]

Compounds on the reference map, across all species:
H2O; ATP; ADP; Orthophosphate; Peptide; Diphosphate; Protein; AMP; L-Glutamate; Hydrogen peroxide; L-Arginine; Copper; Calcium cation; Diacylglycerol; Nitric oxide; Superoxide; D-myo-Inositol 1,4,5-trisphosphate; Sodium cation; Acetylcholine; 1-Phosphatidyl-1D-myo-inositol 3-phosphate; 1-Methyl-4-phenyl-1,2,3,6-tetrahydropyridine; Rotenone; 1-Methyl-4-phenylpyridinium; Maneb; Amyloid beta protein 40; Amyloid beta protein 42; Hydroxyl radical; Peroxynitrite; [Protein]-N(epsilon)-(carboxymethyl)lysine; [Protein]-N(epsilon)-(carboxyethyl)lysine; [Protein]-pyrraline; [Protein]-pentosidine

Related pathways:
* Oxidative phosphorylation; Proteasome; Calcium signaling pathway; Ubiquitin mediated proteolysis; Mitophagy - animal; Autophagy - animal; Protein processing in endoplasmic reticulum; Lysosome biogenesis; Apoptosis; Wnt signaling pathway; Glutamatergic synapse; AGE-RAGE signaling pathway in diabetic complications
